Selenocompound metabolism - Bradyrhizobium oligotrophicum
KEGG pathway aol00450
Organism: Bradyrhizobium oligotrophicum (Prokaryotes > Bacteria > Alphaproteobacteria > Bradyrhizobium)
The steps and any description are KEGG's general ones. This genome's genes are matched to them by orthology.
Class: Metabolism > Metabolism of other amino acids

Reactions:
  L-Selenocysteine => L-Alanine + Hydrogen selenide. L-Selenocysteine + Reduced acceptor <=> Hydrogen selenide + L-Alanine + Acceptor (R03599, EC 4.4.1.16). Catalysed by cysteine desulfurase / selenocysteine lyase: S58_22630, S58_37030.
  Selenate => Adenylyl selenate. ATP + Selenate <=> Diphosphate + Adenylyl selenate (R04929, EC 2.7.7.4). Catalysed by bifunctional enzyme CysN/CysC: S58_03490, S58_11700; sulfate adenylyltransferase subunit 2: S58_03500, S58_11710.
  L-Selenocystathionine => Selenohomocysteine. L-Selenocystathionine + H2O <=> Selenohomocysteine + Ammonia + Pyruvate (R04941, EC 4.4.1.13). Catalysed by cysteine-S-conjugate beta-lyase: S58_36860, S58_39550.
  Selenohomocysteine => L-Selenomethionine. Selenohomocysteine + 5-Methyltetrahydropteroyltri-L-glutamate <=> L-Selenomethionine + Tetrahydropteroyltri-L-glutamate (R09365, EC 2.1.1.13, 2.1.1.14). Catalysed by 5-methyltetrahydrofolate--homocysteine methyltransferase: S58_66350; 5-methyltetrahydropteroyltriglutamate--homocysteine methyltransferase: S58_47040, S58_56860.
  L-Selenomethionine => Methaneselenol. L-Selenomethionine + H2O <=> Methaneselenol + Ammonia + 2-Oxobutanoate (R04770, EC 4.4.1.11). Catalysed by methionine-gamma-lyase: S58_63120.
  L-Selenomethionine => Selenomethionyl-tRNA(Met). ATP + L-Selenomethionine + tRNA(Met) <=> AMP + Diphosphate + Selenomethionyl-tRNA(Met) (R04773, EC 6.1.1.10). Catalysed by methionyl-tRNA synthetase: S58_38740.
  Selenate => Selenite. Selenite + H2O + Ferricytochrome c <=> Selenate + Ferrocytochrome c (R07229, EC 1.97.1.9). Catalysed by putative selenate reductase molybdopterin-binding subunit: S58_58080.
  Selenite => Hydrogen selenide. Hydrogen selenide + 3 NADP+ + 3 H2O <=> Selenite + 3 NADPH + 5 H+ (R03596, EC 1.8.1.9). Catalysed by thioredoxin reductase (NADPH): S58_08140, S58_13520, S58_26060, S58_59510.
  Methylselenic acid => Methaneselenol. 2 NADPH + 2 H+ + Methylselenic acid <=> 2 NADP+ + 2 H2O + Methaneselenol (R09372, EC 1.8.1.9). Catalysed by thioredoxin reductase (NADPH): S58_08140, S58_13520, S58_26060, S58_59510.
